Organism: Ceraceosorus bombacis. Proteins placed by automatic annotation (unreviewed entries).

Sub-pathway: dimethylallyl diphosphate from isopentenyl diphosphate
Step 1 of 1: isopentenyl-diphosphate Delta-isomerase (EC 5.3.3.2). Genes: A0A0P1BT70
  isopentenyl diphosphate = dimethylallyl diphosphate [RHEA:23284]

Pathway: dimethylallyl diphosphate biosynthesis (isoprenoid biosynthesis) in Ceraceosorus bombacis.
